Acarbose and validamycin biosynthesis - Flagellimonas sp. CMM7
KEGG pathway flb00525
Organism: Flagellimonas sp. CMM7 (Prokaryotes > Bacteria > Bacteroidota > Flagellimonas)
Projected from a reference pathway through KEGG orthologs, so not all of it need apply to this organism.
Class: Metabolism > Biosynthesis of other secondary metabolites

Reactions:
D-Glucose 1-phosphate => dTDP-glucose. dTTP + D-Glucose 1-phosphate <=> Diphosphate + dTDP-glucose (R02328, EC 2.7.7.24). Catalysed by glucose-1-phosphate thymidylyltransferase: rfbA (LV704_05695), LV704_08390, LV704_13630.
dTDP-glucose => dTDP-4-oxo-6-deoxy-D-glucose. dTDP-glucose <=> dTDP-4-oxo-6-deoxy-D-glucose + H2O (R06513, EC 4.2.1.46). Catalysed by dTDP-glucose 4,6-dehydratase: rfbB (LV704_05700), LV704_08585.

Compounds on the reference map, across all species:
D-Glucose 1-phosphate; dTDP-glucose; dTDP-4-amino-4,6-dideoxy-D-glucose; Acarbose; dTDP-4-oxo-6-deoxy-D-glucose; Validamycin A; 2-epi-5-epi-Valiolone; 2-epi-5-epi-Valiolone 7-phosphate; 5-epi-Valiolone 7-phosphate; 5-epi-Valiolone; 2-Keto-5-epi-valiolone; Valienone; Valienone 7-phosphate; Salbostatin; Cetoniacytone A; Validoxylamine A; alpha-D-Sedoheptulopyranose 7-phosphate; Acarbose 7IV-phosphate; 5-epi-Valiolol 7-phosphate; 1-epi-Valienol 7-phosphate; 1,7-Diphospho-1-epi-valienol; NDP-1-epi-valienol 7-phosphate; dTDP-acarviose-7-phosphate; 1-epi-Valienol 1-phosphate; NDP-1-epi-valienol; Salbostatin 6'-phosphate; Validamine 7-phosphate; Validone 7-phosphate; Validoxylamine A 7'-phosphate; 2-Amino-5-epi-valiolone; 2-Aminovalienone; Cetoniacytone B; Validamycin B; Valienol 1-phosphate; GDP-valienol; Valienol 7-phosphate

Related pathways:
Pentose phosphate pathway; Amino sugar and nucleotide sugar metabolism
